Organism: Medicago truncatula. Proteins placed by automatic annotation (unreviewed entries).

Member: 3-oxo-5alpha-steroid 4-dehydrogenase (NADP(+)) (EC 1.3.1.22). Genes: MTR_7g066760 (A0A072U0Z9), MTR_4g064025 (A0A072UK97)
  a 3-oxo-5alpha-steroid + NADP(+) = a 3-oxo-Delta(4)-steroid + NADPH + H(+) [RHEA:54384]

Pathway: brassinosteroid biosynthesis (plant hormone biosynthesis) in Medicago truncatula.
